Organism: Mus musculus (translated from human by orthology)

Regulation collected from pathway and interaction resources:
1. Nek2 (Serine/threonine-protein kinase Nek2) activates (majority of sources) or inhibits [this gene product] [ELM, PhosphoSite, SIGNOR, SPIKE, iPTMnet; PMID 23291182, 17535851]
2. Atm (Serine-protein kinase ATM) acts on [this gene product] [SPIKE; PMID 17525332]
3. Plk1 (Serine/threonine-protein kinase PLK1) activates [this gene product] [SIGNOR; PMID 23291182]
4. Phosphorylation at Thr35 by Nek2 [PhosphoSite]
5. Phosphorylation at Ser36 by Nek2 [PhosphoSite]
6. Phosphorylation at Ser41 by Nek2 [PhosphoSite]
7. Phosphorylation at Ser45 by Nek2 [PhosphoSite]
8. Binding partners, no direction known: Aptx [HPRD, SPIKE; PMID 16713569, 17145710]

Target: Cntrob
Identifier: Q8CB62
Protein name: Centrobin